Organism: Eggerthella lenta DSM 2243. Proteins placed by automatic annotation (unreviewed entries).

Member: dTDP-4-dehydrorhamnose 3,5-epimerase (EC 5.1.3.13). Genes: Elen_2043 (C8WIW5)
  dTDP-4-dehydro-6-deoxy-alpha-D-glucose = dTDP-4-dehydro-beta-L-rhamnose [RHEA:16969]
Other members. Genes: Elen_2048 (C8WIX0)

Pathway: dTDP-L-rhamnose biosynthesis (carbohydrate biosynthesis) in Eggerthella lenta DSM 2243.
